CMP-3-deoxy-D-manno-octulosonate biosynthesis in Inhella crocodyli

Class: Nucleotide-sugar biosynthesis. Proteins placed by automatic annotation (unreviewed entries).

Sub-pathway: CMP-3-deoxy-D-manno-octulosonate from 3-deoxy-D-manno-octulosonate and CTP
Step 1 of 1: 3-deoxy-manno-octulosonate cytidylyltransferase (EC 2.7.7.38). Genes: kdsB (EOD73_15765, A0A3S2UXE2)
  3-deoxy-alpha-D-manno-oct-2-ulosonate + CTP = CMP-3-deoxy-beta-D-manno-octulosonate + diphosphate [RHEA:23448]
